Pathway: Terpenoid backbone biosynthesis - Streptomyces nigra
KEGG pathway snz00900
Organism: Streptomyces nigra (Prokaryotes > Bacteria > Actinomycetota > Streptomyces)
Genes are placed on KEGG's reference pathway by orthology. The organism may not use every step.
Only part of this genome's gene assignments is listed here.
Class: Metabolism > Metabolism of terpenoids and polyketides

Terpenoids, also known as isoprenoids, are a large class of natural products consisting of isoprene (C5) units. There are two biosynthetic pathways, the mevalonate pathway and the non-mevalonate pathway or the MEP/DOXP pathway, for the terpenoid building blocks: isopentenyl diphosphate (IPP) and dimethylallyl diphosphate (DMAPP). The action of prenyltransferases then generates higher-order building blocks: geranyl diphosphate (GPP), farsenyl diphosphate (FPP), and geranylgeranyl diphosphate (GGPP), which are the precursors of monoterpenoids (C10), sesquiterpenoids (C15), and diterpenoids (C20), respectively. Condensation of these building blocks gives rise to the precursors of sterols (C30) and carotenoids (C40). The MEP/DOXP pathway is absent in higher animals and fungi, but in green plants the MEP/DOXP and mevalonate pathways co-exist in separate cellular compartments. The MEP/DOXP pathway, operating in the plastids, is responsible for the formation of essential oil monoterpenes and linalyl acetate, some sesquiterpenes, diterpenes, and carotenoids and phytol. The mevalonate pathway, operating in the cytosol, gives rise to triterpenes, sterols, and most sesquiterpenes.

## C5 isoprenoid biosynthesis, non-mevalonate pathway (module M00096, complete in this genome)
1) D-Glyceraldehyde 3-phosphate + Pyruvate <=> 1-Deoxy-D-xylulose 5-phosphate. Pyruvate + D-Glyceraldehyde 3-phosphate <=> 1-Deoxy-D-xylulose 5-phosphate + CO2 (R05636, EC 2.2.1.7). Catalysed by 1-deoxy-D-xylulose-5-phosphate synthase: dxs (DC008_26965), dxs (DC008_29685).
2) 1-Deoxy-D-xylulose 5-phosphate => 2-C-Methyl-D-erythritol 4-phosphate. 2-C-Methyl-D-erythritol 4-phosphate + NADP+ <=> 1-Deoxy-D-xylulose 5-phosphate + NADPH + H+ (R05688, EC 1.1.1.267). Catalysed by 1-deoxy-D-xylulose-5-phosphate reductoisomerase: DC008_25510.
3) 2-C-Methyl-D-erythritol 4-phosphate => 4-(Cytidine 5'-diphospho)-2-C-methyl-D-erythritol. 2-C-Methyl-D-erythritol 4-phosphate + CTP <=> 4-(Cytidine 5'-diphospho)-2-C-methyl-D-erythritol + Diphosphate (R05633, EC 2.7.7.60). Catalysed by 2-C-methyl-D-erythritol 4-phosphate cytidylyltransferase: DC008_15695.
4) 4-(Cytidine 5'-diphospho)-2-C-methyl-D-erythritol => 2-Phospho-4-(cytidine 5'-diphospho)-2-C-methyl-D-erythritol. 4-(Cytidine 5'-diphospho)-2-C-methyl-D-erythritol + ATP <=> 2-Phospho-4-(cytidine 5'-diphospho)-2-C-methyl-D-erythritol + ADP (R05634, EC 2.7.1.148). Catalysed by 4-diphosphocytidyl-2-C-methyl-D-erythritol kinase: DC008_14290.
5) 2-Phospho-4-(cytidine 5'-diphospho)-2-C-methyl-D-erythritol => 2-C-Methyl-D-erythritol 2,4-cyclodiphosphate. 2-Phospho-4-(cytidine 5'-diphospho)-2-C-methyl-D-erythritol <=> 2-C-Methyl-D-erythritol 2,4-cyclodiphosphate + CMP (R05637, EC 4.6.1.12). Catalysed by 2-C-methyl-D-erythritol 2,4-cyclodiphosphate synthase: DC008_15690.
6) 2-C-Methyl-D-erythritol 2,4-cyclodiphosphate => 1-Hydroxy-2-methyl-2-butenyl 4-diphosphate. 2-C-Methyl-D-erythritol 2,4-cyclodiphosphate + 2 Reduced ferredoxin <=> 1-Hydroxy-2-methyl-2-butenyl 4-diphosphate + H2O + 2 Oxidized ferredoxin (R08689, EC 1.17.7.1). Catalysed by (E)-4-hydroxy-3-methylbut-2-enyl-diphosphate synthase: DC008_25520, DC008_29680. Alternatively: 1-Hydroxy-2-methyl-2-butenyl 4-diphosphate + H2O + Oxidized flavodoxin <=> 2-C-Methyl-D-erythritol 2,4-cyclodiphosphate + Reduced flavodoxin (R10859, EC 1.17.7.3). Catalysed by (E)-4-hydroxy-3-methylbut-2-enyl-diphosphate synthase: DC008_25520, DC008_29680.
7) 1-Hydroxy-2-methyl-2-butenyl 4-diphosphate => Isopentenyl diphosphate. 1-Hydroxy-2-methyl-2-butenyl 4-diphosphate + 2 Reduced ferredoxin + 2 H+ <=> Isopentenyl diphosphate + 2 Oxidized ferredoxin + H2O (R05884, EC 1.17.7.4). Catalysed by 4-hydroxy-3-methylbut-2-en-1-yl diphosphate reductase: DC008_22480.
8) Isopentenyl diphosphate <=> Dimethylallyl diphosphate (R01123, EC 5.3.3.2). Catalysed by isopentenyl-diphosphate Delta-isomerase: DC008_29595.

## C10-C20 isoprenoid biosynthesis, bacteria (module M00364, complete in this genome)
1) Dimethylallyl diphosphate + Isopentenyl diphosphate => Geranyl diphosphate. Dimethylallyl diphosphate + Isopentenyl diphosphate <=> Diphosphate + Geranyl diphosphate (R01658, EC 2.5.1.1). Catalysed by geranylgeranyl diphosphate synthase, type I: DC008_23340, DC008_29660, DC008_31810, DC008_32745.
2) Geranyl diphosphate + Isopentenyl diphosphate => trans,trans-Farnesyl diphosphate. Geranyl diphosphate + Isopentenyl diphosphate <=> Diphosphate + trans,trans-Farnesyl diphosphate (R02003, EC 2.5.1.10). Catalysed by geranylgeranyl diphosphate synthase, type I: DC008_23340, DC008_29660, DC008_31810, DC008_32745.
3) trans,trans-Farnesyl diphosphate + Isopentenyl diphosphate => Geranylgeranyl diphosphate. trans,trans-Farnesyl diphosphate + Isopentenyl diphosphate <=> Diphosphate + Geranylgeranyl diphosphate (R02061, EC 2.5.1.29). Catalysed by geranylgeranyl diphosphate synthase, type I: DC008_23340, DC008_29660, DC008_31810, DC008_32745.

## Further reactions
- Acetyl-CoA <=> Acetoacetyl-CoA. 2 Acetyl-CoA <=> CoA + Acetoacetyl-CoA (R00238, EC 2.3.1.16, 2.3.1.9). Catalysed by acetyl-CoA C-acetyltransferase: DC008_02715, DC008_08460, DC008_09960, DC008_13925, DC008_20105, DC008_24135, DC008_29510.
- trans-Anhydromevalonate 5-phosphate => Isopentenyl phosphate. trans-Anhydromevalonate 5-phosphate <=> Isopentenyl phosphate + CO2 (R12895, EC 4.1.1.126). Catalysed by flavin prenyltransferase: DC008_20030.
- Geranyl diphosphate + Isopentenyl diphosphate => 2-cis,6-trans-Farnesyl diphosphate. Geranyl diphosphate + Isopentenyl diphosphate <=> 2-cis,6-trans-Farnesyl diphosphate + Diphosphate (R08528, EC 2.5.1.68). Catalysed by short-chain Z-isoprenyl diphosphate synthase: DC008_22370.
- 1-Hydroxy-2-methyl-2-butenyl 4-diphosphate => Dimethylallyl diphosphate. Dimethylallyl diphosphate + 2 Oxidized ferredoxin + H2O <=> 1-Hydroxy-2-methyl-2-butenyl 4-diphosphate + 2 Reduced ferredoxin + 2 H+ (R08210, EC 1.17.7.4). Catalysed by 4-hydroxy-3-methylbut-2-en-1-yl diphosphate reductase: DC008_22480.
- trans,trans-Farnesyl diphosphate => di-trans,poly-cis-Undecaprenyl diphosphate. trans,trans-Farnesyl diphosphate + 8 Isopentenyl diphosphate <=> di-trans,poly-cis-Undecaprenyl diphosphate + 8 Diphosphate (R06447, EC 2.5.1.31). Catalysed by undecaprenyl diphosphate synthase: DC008_10720, uppS (DC008_34600).

## Modules complete in this genome
- C10-C20 isoprenoid biosynthesis, bacteria (M00364)
- C10-C20 isoprenoid biosynthesis, archaea (M00365)
- C5 isoprenoid biosynthesis, non-mevalonate pathway (M00096)
